L-phenylalanine degradation in Aspergillus piperis CBS 112811

Class: Amino-acid degradation. Proteins placed by automatic annotation (unreviewed entries).

Sub-pathway: acetoacetate and fumarate from L-phenylalanine
Step 6 of 6: fumarylacetoacetase (EC 3.7.1.2). Genes: BO85DRAFT_436223 (A0A8G1RC54), BO85DRAFT_488676 (A0A8G1VKW2), BO85DRAFT_449528 (A0A8G1VPA2)
  4-fumarylacetoacetate + H2O = acetoacetate + fumarate + H(+) [RHEA:10244]

Not placed at a step:
Other members. Genes: BO85DRAFT_421570 (A0A8G1R1I7), BO85DRAFT_519516 (A0A8G1R3B0), BO85DRAFT_412637 (A0A8G1R9R7), BO85DRAFT_494767 (A0A8G1RDK2), BO85DRAFT_449525 (A0A8G1VM87), BO85DRAFT_372221 (A0A8G1VMH4)
